XMP biosynthesis via de novo pathway in Brevibacterium marinum

Class: Purine metabolism. Proteins placed by automatic annotation (unreviewed entries).

Sub-pathway: XMP from IMP
Step 1 of 1: IMP dehydrogenase (EC 1.1.1.205). Genes: guaB (BKA07_001607, A0A846S4Z4)
  IMP + NAD(+) + H2O = XMP + NADH + H(+) [RHEA:11708]
